L-tyrosine degradation I

Organism: Amaranthus hypochondriacus
Source: AhypochondriacusCyc enzyme list, placed on PMN pathways by enzyme name (computationally predicted pathway/genome database)

Identifier: TYRFUMCAT-PWY
Synonyms: tyrosine fumarate catabolism
Pathway class: L-tyrosine Degradation
Evidence in the reference record: computational

Summary (from the reference record of this pathway):
This pathway of L-tyrosine degradation has been characterized in mammals, some bacteria, and the fungi Aspergillus nidulans and Aspergillus fumigatus [PMID 9734339, 7568087, 15262943, 19028908] and reviewed in [PMID 15581571] and [PMID 11567547]. L-Phenylalanine degradation shares this pathway after its initial hydroxylation to L-tyrosine (see MetaCyc pathway L-phenylalanine degradation I (aerobic)). Aspergillus nidulans also degrades phenylacetate via 2-hydroxyphenylacetate to homogentisate using this pathway [PMID 7673153]. The pathway ends in intermediates of central metabolism, as indicated by the pathway links. Deficiencies of enzymes in this pathway have been associated with several human genetic disorders (as indicated in the comments for the individual enzymes in this pathway). Homogentisate is a central intermediate. In addition to being further catabolized, it can also be a biosynthetic precursor for melanins (in [PMID 8071207]), and is used by higher plants in the biosynthesis of plastoquinone and tocopherols (in [PMID 15157070] and reviewed in [PMID 15581571]) (see MetaCyc pathways plastoquinol-9 biosynthesis I and vitamin E biosynthesis (tocopherols)).

This pathway does not occur in Escherichia coli and Salmonella, which cannot utilize L-tyrosine as a carbon and energy source (McFall, E. and Newman E. G. in [Neidhardt87]). The pathway is also lacking in the yeast Saccharomyces cerevisiae which uses a limited number of carbon sources for growth, but can use most amino acids as sole nitrogen source (in [PMID 15933030]) (see MetaCyc pathways L-phenylalanine degradation II (anaerobic) and L-phenylalanine degradation III).

A variation of this pathway has been reported in some Gram positive bacteria that can degrade L-tyrosine via 2,5-dihydroxyphenylacetate (homoprotocatechuate), rather than homogentisate, to pyruvate and succinate [PMID 931949, 20216]. Another variation has been shown in the gram positive bacterium Nocardia sp. 239 which can degrade L-tyrosine to homogentisate via p-hydroxyphenylpyruvate, p-hydroxyphenylacetaldehyde, and p-hydroxyphenylacetate. D- and L-phenylalanine were similarly degraded by this organism via the corresponding non-hydroxylated compounds [deBoer88a]. There is also evidence that the yeast Yarrowia lipolytica can degrade tyrosine to homogentisate through these intermediates [PMID 11472920]. Among the archaea, however, there is little information regarding aromatic amino acid degradation, even in the well studied hyperthermophile Pyrococcus furiosus (in [PMID 15803651]), although a preliminary pathway has been proposed [PMID 8206994].

Reactions in order:
1. L-tyrosine + 2-oxoglutarate <=> 3-(4-hydroxyphenyl)pyruvate + L-glutamate (EC 2.6.1.1, 2.6.1.57, 2.6.1.5, 2.6.1.27; TYROSINE-AMINOTRANSFERASE-RXN)
   enzyme: tyrosine aminotransferase, encoded by AH002036, AH001360, AH012285, AH010088
2. 3-(4-hydroxyphenyl)pyruvate + dioxygen => CO2 + homogentisate (EC 1.13.11.27; 4-HYDROXYPHENYLPYRUVATE-DIOXYGENASE-RXN)
   enzyme: 4-hydroxyphenylpyruvate dioxygenase, encoded by AH001143, AH002880, AH002881
3. dioxygen + homogentisate => H+ + 4-maleyl-acetoacetate (EC 1.13.11.5; HOMOGENTISATE-12-DIOXYGENASE-RXN)
   enzyme: homogentisate oxygenase, encoded by AH008028
4. 4-maleyl-acetoacetate => 4-fumaryl-acetoacetate (EC 5.2.1.2; MALEYLACETOACETATE-ISOMERASE-RXN)
   no enzyme is linked to this step in the database
5. 4-fumaryl-acetoacetate + H2O => fumarate + acetoacetate + H+ (EC 3.7.1.2; FUMARYLACETOACETASE-RXN)
   enzyme: fumarylacetoacetate hydrolase, encoded by AH014917

Genes (9): AH002036, AH001360, AH012285, AH010088, AH001143, AH002880, AH002881, AH008028, AH014917
